# Hormone signaling - Tetrahymena thermophila
KEGG pathway tet04081
Organism: Tetrahymena thermophila (Eukaryotes > Protists > Alveolates > Ciliates)
Projected from a reference pathway through KEGG orthologs, so not all of it need apply to this organism.
Class: Environmental Information Processing > Signaling molecules and interaction

## Interactions and regulation (reference wiring, genes placed by orthology)
3',5'-Cyclic GMP activates TTHERM_00013270 [PRKG1] group (TTHERM_00013270 [PRKG1], TTHERM_00105520 [PRKG1], TTHERM_00193700 [PRKG1], TTHERM_00442770 [PRKG1]).
3',5'-Cyclic AMP activates TTHERM_00215950 [PKA] group (TTHERM_00215950 [PKA], TTHERM_00290770 [PKA], TTHERM_00369640 [PKA], TTHERM_00433420 [PKA], TTHERM_00445970 [PKA], TTHERM_00474370 [PKA], TTHERM_00658860 [PKA], TTHERM_00825310 [PKA], TTHERM_00992710 [PKA]).

## Genes
TTHERM_00053790: WD domain, G-beta repeat protein [K04536]
TTHERM_00215950: Serine/Threonine kinase domain protein [K04345; EC 2.7.11.11]
TTHERM_00290770: Serine/Threonine kinase domain protein [K04345; EC 2.7.11.11]
TTHERM_00369640: Serine/Threonine kinase domain protein [K04345; EC 2.7.11.11]
TTHERM_00433420: CAMP-dependent kinase catalytic subunit [K04345; EC 2.7.11.11]
TTHERM_00445970: Serine/Threonine kinase domain protein [K04345; EC 2.7.11.11]
TTHERM_00474370: Serine/Threonine kinase domain protein [K04345; EC 2.7.11.11]
TTHERM_00658860: CAMP-dependent kinase catalytic subunit [K04345; EC 2.7.11.11]
TTHERM_00825310: Serine/Threonine kinase domain protein [K04345; EC 2.7.11.11]
TTHERM_00992710: Serine/Threonine kinase domain protein [K04345; EC 2.7.11.11]
TTHERM_00013270: CGMP-dependent kinase 9-1 [K07376; EC 2.7.11.12]
TTHERM_00105520: CGMP-dependent kinase 9-1 [K07376; EC 2.7.11.12]
TTHERM_00193700: CGMP-dependent kinase 9-1 [K07376; EC 2.7.11.12]
TTHERM_00442770: CGMP-dependent kinase 5-1 [K07376; EC 2.7.11.12]
TTHERM_00951960: phosphatidylinositol 3- and 4-kinase [K00922; EC 2.7.1.153]
TTHERM_00756370: hemolysin-III-like protein [K07297]
TTHERM_00961990: hemolysin-III-like protein [K07297]
